A KEGG organism pathway
Organism: Paraburkholderia bryophila (Prokaryotes > Bacteria > Betaproteobacteria > Paraburkholderia)
Genes are placed on KEGG's reference pathway by orthology. The organism may not use every step.

[Reaction sequence 1]
1. Triacylglycerol => 1,2-Diacyl-sn-glycerol. Triacylglycerol + H2O <=> 1,2-Diacyl-sn-glycerol + Fatty acid (R02250, EC 3.1.1.3). Catalysed by triacylglycerol lipase: NDK50_29715.
2. 1,2-Diacyl-sn-glycerol => 1-Acylglycerol. 1,2-Diacyl-sn-glycerol + H2O <=> 1-Acylglycerol + Fatty acid (R02687, EC 3.1.1.3). Catalysed by triacylglycerol lipase: NDK50_29715.
3. 1-Acylglycerol => Glycerol. 1-Acylglycerol + H2O <=> Glycerol + Fatty acid (R01351, EC 3.1.1.23). Catalysed by acylglycerol lipase: NDK50_16010.

[Further reactions]
* 1-Acyl-sn-glycerol 3-phosphate => Phosphatidate. Phosphatidate + CoA <=> 1-Acyl-sn-glycerol 3-phosphate + Acyl-CoA (R02241, EC 2.3.1.51). Catalysed by 1-acyl-sn-glycerol-3-phosphate acyltransferase: NDK50_02410, NDK50_03440, NDK50_21860.
* Glycerol => sn-Glycerol 3-phosphate. ATP + Glycerol <=> ADP + sn-Glycerol 3-phosphate (R00847, EC 2.7.1.30). Catalysed by glycerol kinase: glpK (NDK50_17745).
* Acyl phosphate + sn-Glycerol 3-phosphate => 1-Acyl-sn-glycerol 3-phosphate. Acyl phosphate + sn-Glycerol 3-phosphate <=> 1-Acyl-sn-glycerol 3-phosphate + Orthophosphate (R12241, EC 2.3.1.275). Catalysed by acyl phosphate:glycerol-3-phosphate acyltransferase: plsY (NDK50_17135).
* 1,2-Diacyl-sn-glycerol => Phosphatidate. ATP + 1,2-Diacyl-sn-glycerol <=> ADP + Phosphatidate (R02240, EC 2.7.1.107). Catalysed by diacylglycerol kinase (ATP): NDK50_05215.
* 1,2-Diacyl-sn-glycerol => 1,2-Diacyl-3-alpha-D-glucosyl-sn-glycerol. UDP-glucose + 1,2-Diacyl-sn-glycerol <=> UDP + 1,2-Diacyl-3-alpha-D-glucosyl-sn-glycerol (R10850, EC 2.4.1.337). Catalysed by 1,2-diacylglycerol 3-alpha-glucosyltransferase/glucuronosyltransferase: NDK50_05220.
* D-Glyceraldehyde <=> D-Glycerate. D-Glyceraldehyde + NAD+ + H2O <=> D-Glycerate + NADH + H+ (R01752, EC 1.2.1.3). Catalysed by aldehyde dehydrogenase (NAD+): NDK50_04420, NDK50_05845, NDK50_06445, NDK50_32770, NDK50_33480, NDK50_33660.
* D-Glycerate => 2-Phospho-D-glycerate. D-Glycerate + ATP <=> 2-Phospho-D-glycerate + ADP (R08572, EC 2.7.1.165). Catalysed by glycerate 2-kinase: NDK50_08970.
* Glycerol <=> D-Glyceraldehyde. Glycerol + NADP+ <=> D-Glyceraldehyde + NADPH + H+ (R01041, EC 1.1.1.2). Catalysed by alcohol dehydrogenase (NADP+): NDK50_30025.
* Acyl-[acyl-carrier protein] => Acyl phosphate. Acyl-[acyl-carrier protein] + Orthophosphate <=> Acyl phosphate + Acyl-carrier protein (R12240, EC 2.3.1.274). Catalysed by phosphate acyltransferase: plsX (NDK50_15630).

Name of this pathway: Glycerolipid metabolism - Paraburkholderia bryophila
KEGG pathway pbry00561
Class: Metabolism > Lipid metabolism

[Modules complete in this genome]
* Acylglycerol degradation (M00098)
